A KEGG organism pathway
Organism: Streptomyces vinaceus (Prokaryotes > Bacteria > Actinomycetota > Streptomyces)
Projected from a reference pathway through KEGG orthologs, so not all of it need apply to this organism.

## Reactions
  L-Glutamate => L-Glutamyl 5-phosphate. ATP + L-Glutamate <=> ADP + L-Glutamyl 5-phosphate (R00239, EC 2.7.2.11). Catalysed by glutamate 5-kinase: CP980_22325, CP980_28895.
  L-Glutamyl 5-phosphate => L-Glutamate 5-semialdehyde. L-Glutamate 5-semialdehyde + Orthophosphate + NADP+ <=> L-Glutamyl 5-phosphate + NADPH + H+ (R03313, EC 1.2.1.41). Catalysed by glutamate-5-semialdehyde dehydrogenase: CP980_22335.

Name of this pathway: Carbapenem biosynthesis - Streptomyces vinaceus
KEGG pathway svn00332
Class: Metabolism > Biosynthesis of other secondary metabolites
